Organism: Spiroplasma poulsonii. Proteins placed by automatic annotation (unreviewed entries).

Other members. Genes: mtnN (SMSRO_SF008850, A0A2P6FCC7)

Pathway: L-methionine biosynthesis via salvage pathway (amino-acid biosynthesis) in Spiroplasma poulsonii.
